One subsystem of EMBL GEMs Idiomarina indica CGMCC 1 10824, a genome-scale metabolic model of Idiomarina indica CGMCC 1 10824: 19 reactions and 15 genes.
The model file names no subsystems; reactions are grouped by the subsystem or pathway that their identifiers have in BiGG, VMH, KEGG or MetaCyc, so a group may be only a fragment of its pathway.

reaction | equation | compartment | EC | gene rule | PMID
3-deoxy-D-arabino-heptulosonate 7-phosphate synthetase | D-Erythrose 4-phosphate + H2O + Phosphoenolpyruvate → 2-Dehydro-3-deoxy-D-arabino-heptonate 7-phosphate + Phosphate | cytosol | 2.5.1.54 | WP_092590827.1 | -
3-dehydroquinate synthase | 2-Dehydro-3-deoxy-D-arabino-heptonate 7-phosphate → 3-Dehydroquinate + Phosphate | cytosol | 4.2.3.4 | WP_092593342.1 | -
3-dehydroquinate dehydratase, irreversible | 3-Dehydroquinate → 3-Dehydroshikimate + H2O | cytosol | 4.2.1.10 | WP_092593803.1 | -
Shikimate dehydrogenase | 3-Dehydroshikimate + H+ + NADPH ⇌ NADP+ + Shikimate | cytosol | 1.1.1.282 | WP_092592246.1 | -
Shikimate kinase | ATP + Shikimate → ADP + H+ + Shikimate 5-phosphate | cytosol | 2.7.1.71 | WP_092593344.1 | -
3-phosphoshikimate 1-carboxyvinyltransferase | Phosphoenolpyruvate + Shikimate 5-phosphate ⇌ 5-O-(1-Carboxyvinyl)-3-phosphoshikimate + Phosphate | cytosol | 2.5.1.19 | WP_092591106.1 | -
Chorismate synthase | 5-O-(1-Carboxyvinyl)-3-phosphoshikimate → Chorismate + Phosphate | cytosol | 4.2.3.5 | WP_092592721.1 | -
Anthranilate synthase | Chorismate + L-Glutamine → Anthranilate + L-Glutamate + H+ + Pyruvate | cytosol | 4.1.3.27 | WP_092592705.1 and WP_092592709.1 | -
Anthranilate phosphoribosyltransferase | Anthranilate + 5-Phospho-alpha-D-ribose 1-diphosphate → Diphosphate + N-(5-Phospho-D-ribosyl)anthranilate | cytosol | 2.4.2.18 | WP_092592705.1 | -
Phosphoribosylanthranilate isomerase (irreversible) | N-(5-Phospho-D-ribosyl)anthranilate → 1-(2-Carboxyphenylamino)-1-deoxy-D-ribulose 5-phosphate | cytosol | 5.3.1.24 | WP_092592703.1 | -
Indole-3-glycerol-phosphate synthase | 1-(2-Carboxyphenylamino)-1-deoxy-D-ribulose 5-phosphate + H+ → C'-(3-Indolyl)-glycerol 3-phosphate + CO2 + H2O | cytosol | 4.1.1.48 | WP_092592703.1 | -
Tryptophan synthase (indoleglycerol phosphate) | C'-(3-Indolyl)-glycerol 3-phosphate + L-Serine → Glyceraldehyde 3-phosphate + H2O + L-Tryptophan | cytosol | 4.2.1.20 | WP_092592699.1 and WP_092592701.1 | -
Tryptophan synthase (indoleglycerol phosphate) | C'-(3-Indolyl)-glycerol 3-phosphate → Glyceraldehyde 3-phosphate + Indole | cytosol | 4.2.1.20 | WP_092592699.1 and WP_092592701.1 | -
Tryptophan synthase (indole) | Indole + L-Serine → H2O + L-Tryptophan | cytosol | 4.2.1.20 | WP_092592699.1 and WP_092592701.1 | -
Phenylalanine transaminase | 2-Oxoglutarate + L-Phenylalanine ⇌ L-Glutamate + Phenylpyruvate | cytosol | 2.6.1.9 | WP_092590572.1 or WP_092592671.1 | -
Tyrosine transaminase | 2-Oxoglutarate + L-Tyrosine ⇌ 3-(4-Hydroxyphenyl)pyruvate + L-Glutamate | cytosol | 2.6.1.1, 2.6.1.5, 2.6.1.57 | WP_092590572.1 or WP_092592671.1 | -
Chorismate mutase | Chorismate → Prephenate | cytosol | 5.4.99.5 | WP_092591515.1 | -
Prephenate dehydrogenase | NAD+ + Prephenate → 3-(4-Hydroxyphenyl)pyruvate + CO2 + NADH | cytosol | 1.3.1.12 | WP_092591515.1 | -
Prephenate dehydratase | H+ + Prephenate → CO2 + H2O + Phenylpyruvate | cytosol | 4.2.1.91 | - | -

Genes: WP_092592705.1, WP_092592709.1, WP_092591515.1, WP_092592721.1, WP_092590827.1, WP_092593342.1, WP_092593803.1, WP_092592703.1, WP_092590572.1, WP_092592671.1, WP_092591106.1, WP_092592246.1, WP_092593344.1, WP_092592699.1, WP_092592701.1

Subsystem: Tyrosine, Tryptophan, and Phenylalanine Metabolism